Pathway: Folate biosynthesis - Actibacterium sp. EMB200-NS6
KEGG pathway con00790
Organism: Actibacterium sp. EMB200-NS6 (Prokaryotes > Bacteria > Alphaproteobacteria > Actibacterium)
Projected from a reference pathway through KEGG orthologs, so not all of it need apply to this organism.
Only part of this genome's gene assignments is listed here.
Class: Metabolism > Metabolism of cofactors and vitamins

Molybdenum cofactor biosynthesis, GTP => molybdenum cofactor (module M00880, complete in this genome)
(1) GTP => (8S)-3',8-Cyclo-7,8-dihydroguanosine 5'-triphosphate. GTP + S-Adenosyl-L-methionine + Reduced acceptor <=> (8S)-3',8-Cyclo-7,8-dihydroguanosine 5'-triphosphate + 5'-Deoxyadenosine + L-Methionine + Acceptor (R09394, EC 4.1.99.22). Catalysed by GTP 3',8-cyclase: TQ29_06260.
(2) (8S)-3',8-Cyclo-7,8-dihydroguanosine 5'-triphosphate => Precursor Z. (8S)-3',8-Cyclo-7,8-dihydroguanosine 5'-triphosphate + H2O <=> Precursor Z + Diphosphate (R11372, EC 4.6.1.17). Catalysed by cyclic pyranopterin monophosphate synthase: moaC (TQ29_10610).
(3) Precursor Z => Molybdopterin. Precursor Z + 2 Thiocarboxy-[sulfur-carrier protein] <=> Molybdopterin + 2 Sulfur-carrier protein (R09395, EC 2.8.1.12). Catalysed by molybdopterin synthase catalytic subunit: TQ29_15415.
(4) Molybdopterin => Adenylated molybdopterin. ATP + Molybdopterin <=> Diphosphate + Adenylated molybdopterin (R09726, EC 2.7.7.75). Catalysed by molybdopterin adenylyltransferase: TQ29_15345.
(5) Adenylated molybdopterin => Molybdoenzyme molybdenum cofactor. Adenylated molybdopterin + Molybdate <=> Molybdoenzyme molybdenum cofactor + AMP + H2O (R09735, EC 2.10.1.1). Catalysed by molybdopterin molybdotransferase: TQ29_10615.

Tetrahydrofolate biosynthesis, GTP => THF (module M00126, partly present)
(1) GTP => Formamidopyrimidine nucleoside triphosphate. GTP + H2O <=> Formamidopyrimidine nucleoside triphosphate (R00428, EC 3.5.4.16). Catalysed by GTP cyclohydrolase IA: TQ29_12395.
(2) Formamidopyrimidine nucleoside triphosphate => 2,5-Diaminopyrimidine nucleoside triphosphate. Formamidopyrimidine nucleoside triphosphate + H2O <=> 2,5-Diaminopyrimidine nucleoside triphosphate + Formate (R05046, EC 3.5.4.16). Catalysed by GTP cyclohydrolase IA: TQ29_12395.
(3) 2,5-Diaminopyrimidine nucleoside triphosphate <=> 2,5-Diamino-6-(5'-triphosphoryl-3',4'-trihydroxy-2'-oxopentyl)-amino-4-oxopyrimidine (R05048, EC 3.5.4.16). Catalysed by GTP cyclohydrolase IA: TQ29_12395.
(4) 2,5-Diamino-6-(5'-triphosphoryl-3',4'-trihydroxy-2'-oxopentyl)-amino-4-oxopyrimidine => 7,8-Dihydroneopterin 3'-triphosphate. 7,8-Dihydroneopterin 3'-triphosphate + H2O <=> 2,5-Diamino-6-(5'-triphosphoryl-3',4'-trihydroxy-2'-oxopentyl)-amino-4-oxopyrimidine (R04639, EC 3.5.4.16). Catalysed by GTP cyclohydrolase IA: TQ29_12395.
(5) 7,8-Dihydroneopterin 3'-triphosphate => Dihydroneopterin phosphate. Reaction R04638.
(6) Dihydroneopterin phosphate => 7,8-Dihydroneopterin. Reaction R04621.
Alternative to steps 5-6: 7,8-Dihydroneopterin 3'-triphosphate => 7,8-Dihydroneopterin. 7,8-Dihydroneopterin 3'-triphosphate + 3 H2O <=> 7,8-Dihydroneopterin + 3 Orthophosphate (R04620, EC 3.1.3.1). Catalysed by alkaline phosphatase D: TQ29_10950.
(7) 7,8-Dihydroneopterin => 6-(Hydroxymethyl)-7,8-dihydropterin. 7,8-Dihydroneopterin <=> Glycolaldehyde + 6-(Hydroxymethyl)-7,8-dihydropterin (R03504, EC 4.1.2.25). Catalysed by dihydroneopterin aldolase / 2-amino-4-hydroxy-6-hydroxymethyldihydropteridine diphosphokinase: TQ29_12370.
(8) 6-(Hydroxymethyl)-7,8-dihydropterin => 6-Hydroxymethyl-7,8-dihydropterin diphosphate. ATP + 6-(Hydroxymethyl)-7,8-dihydropterin <=> AMP + 6-Hydroxymethyl-7,8-dihydropterin diphosphate (R03503, EC 2.7.6.3). Catalysed by dihydroneopterin aldolase / 2-amino-4-hydroxy-6-hydroxymethyldihydropteridine diphosphokinase: TQ29_12370.
(9) From the product of step 7: 6-(Hydroxymethyl)-7,8-dihydropterin => Dihydropteroate. 6-(Hydroxymethyl)-7,8-dihydropterin + 4-Aminobenzoate <=> Dihydropteroate + H2O (R03066, EC 2.5.1.15). Catalysed by dihydropteroate synthase: TQ29_12375.
(10) From the product of step 8: 6-Hydroxymethyl-7,8-dihydropterin diphosphate => Dihydropteroate. 6-Hydroxymethyl-7,8-dihydropterin diphosphate + 4-Aminobenzoate <=> Diphosphate + Dihydropteroate (R03067, EC 2.5.1.15). Catalysed by dihydropteroate synthase: TQ29_12375.
(11) Dihydropteroate => Dihydrofolate. ATP + Dihydropteroate + L-Glutamate <=> ADP + Orthophosphate + Dihydrofolate (R02237, EC 6.3.2.12, 6.3.2.17). Catalysed by dihydrofolate synthase / folylpolyglutamate synthase: TQ29_01410.
(12) Dihydrofolate <=> Tetrahydrofolate. Reaction R00936 or R00939.

Further reactions
GTP => 2,5-Diamino-6-(5-phospho-D-ribosylamino)pyrimidin-4(3H)-one. GTP + 4 H2O <=> Formate + 2,5-Diamino-6-(5-phospho-D-ribosylamino)pyrimidin-4(3H)-one + 2 Orthophosphate (R00425, EC 3.5.4.25). Catalysed by GTP cyclohydrolase II: TQ29_16955; 3,4-dihydroxy 2-butanone 4-phosphate synthase / GTP cyclohydrolase II: TQ29_13385, TQ29_17440.
7-Cyano-7-carbaguanine => 7-Aminomethyl-7-carbaguanine. 7-Aminomethyl-7-carbaguanine + 2 NADP+ <=> 7-Cyano-7-carbaguanine + 2 NADPH + 2 H+ (R07605, EC 1.7.1.13). Catalysed by 7-cyano-7-deazaguanine reductase: TQ29_03730.
Tetrahydrofolate <=> THF-L-glutamate. ATP + Tetrahydrofolate + L-Glutamate <=> ADP + Orthophosphate + THF-L-glutamate (R00942, EC 6.3.2.17). Catalysed by dihydrofolate synthase / folylpolyglutamate synthase: TQ29_01410.
4a-Hydroxytetrahydrobiopterin => Dihydrobiopterin. 4a-Hydroxytetrahydrobiopterin <=> Dihydrobiopterin + H2O (R04734, EC 4.2.1.96). Catalysed by 4a-hydroxytetrahydrobiopterin dehydratase: TQ29_01495.
Molybdoenzyme molybdenum cofactor => Guanylyl molybdenum cofactor. Molybdoenzyme molybdenum cofactor + GTP <=> Guanylyl molybdenum cofactor + Diphosphate (R11581, EC 2.7.7.77). Catalysed by molybdenum cofactor guanylyltransferase: TQ29_15275.
Chorismate => 4-Amino-4-deoxychorismate. Chorismate + L-Glutamine <=> 4-Amino-4-deoxychorismate + L-Glutamate (R01716, EC 2.6.1.85). Catalysed by para-aminobenzoate synthetase component II: TQ29_12385; para-aminobenzoate synthetase component I: TQ29_12390.
THF-polyglutamate <=> THF-polyglutamate. ATP + THF-polyglutamate(n) + L-Glutamate <=> ADP + Orthophosphate + THF-polyglutamate(n+1) (R04241, EC 6.3.2.17). Catalysed by dihydrofolate synthase / folylpolyglutamate synthase: TQ29_01410.

Modules complete in this genome
Molybdenum cofactor biosynthesis, GTP => molybdenum cofactor (M00880)
